One subsystem of AGORA2 Clostridiales incertae sedis nov ERR2221176, a genome-scale metabolic model of Clostridiales incertae sedis nov ERR2221176, version 2.01: 5 reactions and 30 genes.

1. Fumarylacetoacetase, EC 3.7.1.2
   4-fumarylacetoacetate(2-) + H2O -> Acetoacetate + Fumarate + H+  (cytosol)
   Genes: Clostridiales_incertae_sedis_nov_ERR2221176.RAST.CDS.1480
   Rhea 10247; KEGG R01364; MetaNetX MNXR99706

2. Arogenate dehydrogenase (NAD+), EC 1.3.1.43
   L-Arogenate + NAD+ <-> CO2 + NADH + L-tyrosine  (cytosol)
   Genes: Clostridiales_incertae_sedis_nov_ERR2221176.RAST.CDS.1941
   MetaNetX MNXR7251

3. Arogenate dehydrogenase (NADP+), EC 1.3.1.78
   L-Arogenate + NADP+ <-> CO2 + NADPH + L-tyrosine  (cytosol)
   Genes: Clostridiales_incertae_sedis_nov_ERR2221176.RAST.CDS.1941
   MetaNetX MNXR8606

4. Tyrosine Transaminase, EC 2.6.1.1, 2.6.1.5, 2.6.1.57, 2.6.1.9
   2-Oxoglutarate + L-tyrosine <-> 3-(4-hydroxyphenyl)pyruvate + L-glutamate  (cytosol)
   Genes: (Clostridiales_incertae_sedis_nov_ERR2221176.RAST.CDS.3082 or Clostridiales_incertae_sedis_nov_ERR2221176.RAST.CDS.280 or Clostridiales_incertae_sedis_nov_ERR2221176.RAST.CDS.3369 or Clostridiales_incertae_sedis_nov_ERR2221176.RAST.CDS.340 or Clostridiales_incertae_sedis_nov_ERR2221176.RAST.CDS.3407) or (Clostridiales_incertae_sedis_nov_ERR2221176.RAST.CDS.3369 or Clostridiales_incertae_sedis_nov_ERR2221176.RAST.CDS.3407 or Clostridiales_incertae_sedis_nov_ERR2221176.RAST.CDS.340 or Clostridiales_incertae_sedis_nov_ERR2221176.RAST.CDS.3082 or Clostridiales_incertae_sedis_nov_ERR2221176.RAST.CDS.280) or Clostridiales_incertae_sedis_nov_ERR2221176.RAST.CDS.269 or (Clostridiales_incertae_sedis_nov_ERR2221176.RAST.CDS.294 or Clostridiales_incertae_sedis_nov_ERR2221176.RAST.CDS.335 or Clostridiales_incertae_sedis_nov_ERR2221176.RAST.CDS.18 or Clostridiales_incertae_sedis_nov_ERR2221176.RAST.CDS.340 or Clostridiales_incertae_sedis_nov_ERR2221176.RAST.CDS.2585 or Clostridiales_incertae_sedis_nov_ERR2221176.RAST.CDS.2887 or Clostridiales_incertae_sedis_nov_ERR2221176.RAST.CDS.1866 or Clostridiales_incertae_sedis_nov_ERR2221176.RAST.CDS.1993 or Clostridiales_incertae_sedis_nov_ERR2221176.RAST.CDS.1601 or Clostridiales_incertae_sedis_nov_ERR2221176.RAST.CDS.370 or Clostridiales_incertae_sedis_nov_ERR2221176.RAST.CDS.85 or Clostridiales_incertae_sedis_nov_ERR2221176.RAST.CDS.3560 or Clostridiales_incertae_sedis_nov_ERR2221176.RAST.CDS.280 or Clostridiales_incertae_sedis_nov_ERR2221176.RAST.CDS.217 or Clostridiales_incertae_sedis_nov_ERR2221176.RAST.CDS.879 or Clostridiales_incertae_sedis_nov_ERR2221176.RAST.CDS.3306 or Clostridiales_incertae_sedis_nov_ERR2221176.RAST.CDS.2062 or Clostridiales_incertae_sedis_nov_ERR2221176.RAST.CDS.248 or Clostridiales_incertae_sedis_nov_ERR2221176.RAST.CDS.3369 or Clostridiales_incertae_sedis_nov_ERR2221176.RAST.CDS.1613 or Clostridiales_incertae_sedis_nov_ERR2221176.RAST.CDS.3407 or Clostridiales_incertae_sedis_nov_ERR2221176.RAST.CDS.1270 or Clostridiales_incertae_sedis_nov_ERR2221176.RAST.CDS.3082 or Clostridiales_incertae_sedis_nov_ERR2221176.RAST.CDS.3 or Clostridiales_incertae_sedis_nov_ERR2221176.RAST.CDS.1370 or Clostridiales_incertae_sedis_nov_ERR2221176.RAST.CDS.502)
   KEGG R00734; MetaNetX MNXR105000

5. prephenate dehydrogenase, EC 1.3.1.12
   NAD+ + Prephenate -> 3-(4-hydroxyphenyl)pyruvate + CO2 + NADH  (cytosol)
   Genes: Clostridiales_incertae_sedis_nov_ERR2221176.RAST.CDS.1943
   MetaNetX MNXR4402

Genes: Clostridiales_incertae_sedis_nov_ERR2221176.RAST.CDS.1480, Clostridiales_incertae_sedis_nov_ERR2221176.RAST.CDS.1941, Clostridiales_incertae_sedis_nov_ERR2221176.RAST.CDS.1943, Clostridiales_incertae_sedis_nov_ERR2221176.RAST.CDS.3082, Clostridiales_incertae_sedis_nov_ERR2221176.RAST.CDS.280, Clostridiales_incertae_sedis_nov_ERR2221176.RAST.CDS.3369, Clostridiales_incertae_sedis_nov_ERR2221176.RAST.CDS.340, Clostridiales_incertae_sedis_nov_ERR2221176.RAST.CDS.3407, Clostridiales_incertae_sedis_nov_ERR2221176.RAST.CDS.269, Clostridiales_incertae_sedis_nov_ERR2221176.RAST.CDS.294, Clostridiales_incertae_sedis_nov_ERR2221176.RAST.CDS.335, Clostridiales_incertae_sedis_nov_ERR2221176.RAST.CDS.18, Clostridiales_incertae_sedis_nov_ERR2221176.RAST.CDS.2585, Clostridiales_incertae_sedis_nov_ERR2221176.RAST.CDS.2887, Clostridiales_incertae_sedis_nov_ERR2221176.RAST.CDS.1866, Clostridiales_incertae_sedis_nov_ERR2221176.RAST.CDS.1993, Clostridiales_incertae_sedis_nov_ERR2221176.RAST.CDS.1601, Clostridiales_incertae_sedis_nov_ERR2221176.RAST.CDS.370, Clostridiales_incertae_sedis_nov_ERR2221176.RAST.CDS.85, Clostridiales_incertae_sedis_nov_ERR2221176.RAST.CDS.3560, Clostridiales_incertae_sedis_nov_ERR2221176.RAST.CDS.217, Clostridiales_incertae_sedis_nov_ERR2221176.RAST.CDS.879, Clostridiales_incertae_sedis_nov_ERR2221176.RAST.CDS.3306, Clostridiales_incertae_sedis_nov_ERR2221176.RAST.CDS.2062, Clostridiales_incertae_sedis_nov_ERR2221176.RAST.CDS.248, Clostridiales_incertae_sedis_nov_ERR2221176.RAST.CDS.1613, Clostridiales_incertae_sedis_nov_ERR2221176.RAST.CDS.1270, Clostridiales_incertae_sedis_nov_ERR2221176.RAST.CDS.3, Clostridiales_incertae_sedis_nov_ERR2221176.RAST.CDS.1370, Clostridiales_incertae_sedis_nov_ERR2221176.RAST.CDS.502

Subsystem: Tyrosine metabolism